MapMan bin: Coenzyme metabolism > coenzyme A biosynthesis > phosphopantothenoylcysteine synthetase
Species: Chara braunii
Database: MapMan bin assignment (PLAZA 5.0)
Identifier: 7.4.3
Parent bin: Coenzyme metabolism > coenzyme A biosynthesis

Genes assigned to this bin (2):
- CBR_g9000
- CBR_g9001
